Organism: Anhinga anhinga. Proteins placed by automatic annotation (unreviewed entries).

Member: sphingomyelin phosphodiesterase (EC 3.1.4.12). Genes: Smpd3 (ANHANH_R08103, A0A851PY50)
  a sphingomyelin + H2O = phosphocholine + an N-acylsphing-4-enine + H(+) [RHEA:19253]
  an N-(acyl)-sphingosylphosphocholine + H2O = an N-acyl-sphingoid base + phosphocholine + H(+) [RHEA:45300]
  1-O-octadecyl-sn-glycero-3-phosphocholine + H2O = 1-O-octadecyl-sn-glycerol + phosphocholine + H(+) [RHEA:39923]
  a sphingosylphosphocholine + H2O = a sphingoid base + phosphocholine + H(+) [RHEA:45296]
  1-hexadecanoyl-sn-glycero-3-phosphocholine + H2O = 1-hexadecanoyl-sn-glycerol + phosphocholine + H(+) [RHEA:41119]
  N-(hexadecanoyl)-sphing-4-enine-1-phosphocholine + H2O = N-hexadecanoylsphing-4-enine + phosphocholine + H(+) [RHEA:45644]
  N-(tetracosanoyl)-sphing-4-enine-1-phosphocholine + H2O = N-tetracosanoyl-sphing-4-enine + phosphocholine + H(+) [RHEA:45324]
  N-(15Z-tetracosenoyl)sphing-4-enine-1-phosphocholine + H2O = N-(15Z-tetracosenoyl)-sphing-4-enine + phosphocholine + H(+) [RHEA:45320]
Member: ceramidase (EC 3.5.1.23). Genes: Acer2 (ANHANH_R14313, A0A851PMC6), Acer1 (ANHANH_R14166, A0A851QGH4)
  an N-acylsphing-4-enine + H2O = sphing-4-enine + a fatty acid [RHEA:20856]
  N-(9Z-octadecenoyl)-sphing-4-enine + H2O = sphing-4-enine + (9Z)-octadecenoate [RHEA:41299]
  an N-acylsphinganine + H2O = sphinganine + a fatty acid [RHEA:33551]
Member. Genes: Cers6 (ANHANH_R05772, A0A851PGU9), Cers4_0 (ANHANH_R07320, A0A851PTX3), Cers4_1 (ANHANH_R07323, A0A851PV04), Cers5 (ANHANH_R04973, A0A851Q4G7), Cers3 (ANHANH_R06620, A0A851Q4V3), Cers1 (ANHANH_R09419, A0A851Q7M0)
  sphinganine + octadecanoyl-CoA = N-(octadecanoyl)-sphinganine + CoA + H(+) [RHEA:36547]
Member. Genes: Ugcg (ANHANH_R11246, A0A851PVF8)
  N-(9Z-octadecenoyl)-sphing-4-enine + UDP-alpha-D-xylose = beta-D-xylosyl-(1<->1')-N-(9Z-octadecenoyl)-sphing-4-enine + UDP + H(+) [RHEA:70247]
  UDP-alpha-D-xylose + an N-acylsphing-4-enine = a beta-D-xylosyl-(1<->1')-N-acylsphing-4-enine + UDP + H(+) [RHEA:70243]
Other members. Genes: Sptssb_0 (ANHANH_R03639, A0A851PD88), Sptssb_1 (ANHANH_R13342, A0A851PJK3)

Pathway: sphingolipid metabolism (lipid metabolism) in Anhinga anhinga.
